One subsystem of EMBL GEMs Cephaloticoccus capnophilus CV41, a genome-scale metabolic model of Cephaloticoccus capnophilus CV41: 3 reactions and 3 genes.
The model file names no subsystems; reactions are grouped by the subsystem or pathway that their identifiers have in BiGG, VMH, KEGG or MetaCyc, so a group may be only a fragment of its pathway.

1. Adenylate kinase
   CMP + CTP <-> 2 CDP  (cytosol)
   Genes: WP_068711035.1

2. Adenylate kinase
   CTP + DCMP <-> CDP + DCDP  (cytosol)
   Genes: WP_068711035.1

3. Sulfate adenylyltransferase, EC 2.7.7.4
   ATP + H+ + Sulfate -> Adenosine 5'-phosphosulfate + Diphosphate  (cytosol)
   Genes: WP_068711223.1 and WP_068711224.1

Genes: WP_068711035.1, WP_068711223.1, WP_068711224.1

Subsystem: Nucleotides